Protein lipoylation via exogenous pathway in Acetohalobium arabaticum DSM 5501

Class: Protein modification. Proteins placed by automatic annotation (unreviewed entries).

Sub-pathway: protein N(6)-(lipoyl)lysine from lipoate
Step 1 of 2: lipoate--protein ligase (EC 6.3.1.20). Genes: Acear_0639 (D9QVC2)
  L-lysyl-[lipoyl-carrier protein] + (R)-lipoate + ATP = N(6)-[(R)-lipoyl]-L-lysyl-[lipoyl-carrier protein] + AMP + diphosphate + H(+) [RHEA:49288]
